Pathway: Biosynthesis of various siderophores - Corallococcus exiguus
KEGG pathway cexi00975
Organism: Corallococcus exiguus (Prokaryotes > Bacteria > Myxococcota > Corallococcus)
Genes are placed on KEGG's reference pathway by orthology. The organism may not use every step.
Class: Metabolism > Biosynthesis of other secondary metabolites

[Reactions]
  O-Phospho-L-serine => N-[(2S)-2-Amino-2-carboxyethyl]-L-glutamate. O-Phospho-L-serine + L-Glutamate <=> N-[(2S)-2-Amino-2-carboxyethyl]-L-glutamate + Orthophosphate (R11705, EC 2.5.1.140). Catalysed by N-(2-amino-2-carboxyethyl)-L-glutamate synthase: sbnA (ACN6A2_40850).
  Links L-2,4-Diaminobutanoate and 1,3-Diaminopropane. L-2,4-Diaminobutanoate <=> 1,3-Diaminopropane + CO2 (R07650, EC 4.1.1.86). Catalysed by L-2,4-diaminobutyrate decarboxylase: ACN6A2_21205.
